Cysteine and methionine metabolism - Sporothrix schenckii
KEGG pathway ssck00270
Organism: Sporothrix schenckii (Eukaryotes > Fungi > Ascomycetes > Sordariomycetes)
Genes are placed on KEGG's reference pathway by orthology. The organism may not use every step.
Class: Metabolism > Amino acid metabolism

Cysteine and methionine are sulfur-containing amino acids. Cysteine is synthesized from serine through different pathways in different organism groups. In bacteria and plants, cysteine is converted from serine (via acetylserine) by transfer of hydrogen sulfide. In animals, methionine-derived homocysteine is used as sulfur source and its condensation product with serine (cystathionine) is converted to cysteine. Cysteine is metabolized to pyruvate in multiple routes. Methionine is an essential amino acid, which animals cannot synthesize. In bacteria and plants, methionine is synthesized from aspartate. S-Adenosylmethionine (SAM), synthesized from methionine and ATP, is a methyl group donor in many important transfer reactions including DNA methylation for regulation of gene expression. SAM may also be used to regenerate methionine in the methionine salvage pathway.

Methionine salvage pathway (module M00034, complete in this genome)
1. L-Methionine => S-Adenosyl-L-methionine. Orthophosphate + Diphosphate + S-Adenosyl-L-methionine <=> ATP + L-Methionine + H2O (R00177, EC 2.5.1.6). Catalysed by S-adenosylmethionine synthetase: SPSK_00795.
2. S-Adenosyl-L-methionine => S-Adenosylmethioninamine. S-Adenosyl-L-methionine + H+ <=> S-Adenosylmethioninamine + CO2 (R00178, EC 4.1.1.50). Catalysed by S-adenosylmethionine decarboxylase: SPSK_07299.
3. S-Adenosylmethioninamine => 5'-Methylthioadenosine. S-Adenosylmethioninamine + Putrescine <=> 5'-Methylthioadenosine + Spermidine (R01920, EC 2.5.1.16). Catalysed by spermidine synthase: SPSK_06462.
4. 5'-Methylthioadenosine => 5-Methylthio-D-ribose. Reaction R01401. No gene is listed for this step.
5. 5-Methylthio-D-ribose => S-Methyl-5-thio-D-ribose 1-phosphate. Reaction R04143. No gene is listed for this step.
* Alternative to steps 4-5: 5'-Methylthioadenosine => S-Methyl-5-thio-D-ribose 1-phosphate. 5'-Methylthioadenosine + Orthophosphate <=> Adenine + S-Methyl-5-thio-D-ribose 1-phosphate (R01402, EC 2.4.2.28). Catalysed by 5'-methylthioadenosine phosphorylase: SPSK_05425.
6. S-Methyl-5-thio-D-ribose 1-phosphate <=> S-Methyl-5-thio-D-ribulose 1-phosphate (R04420, EC 5.3.1.23). Catalysed by methylthioribose-1-phosphate isomerase: SPSK_00142.
7. S-Methyl-5-thio-D-ribulose 1-phosphate => 2,3-Diketo-5-methylthiopentyl-1-phosphate. S-Methyl-5-thio-D-ribulose 1-phosphate <=> 2,3-Diketo-5-methylthiopentyl-1-phosphate + H2O (R07392, EC 4.2.1.109). Catalysed by methylthioribulose-1-phosphate dehydratase: SPSK_03511.
8. 2,3-Diketo-5-methylthiopentyl-1-phosphate => 2-Hydroxy-3-keto-5-methylthiopentenyl-1-phosphate. Reaction R07393. No gene is listed for this step.
9. 2-Hydroxy-3-keto-5-methylthiopentenyl-1-phosphate => 1,2-Dihydroxy-5-(methylthio)pent-1-en-3-one. Reaction R07394. No gene is listed for this step.
* Alternative to steps 8-9: 2,3-Diketo-5-methylthiopentyl-1-phosphate => 1,2-Dihydroxy-5-(methylthio)pent-1-en-3-one. 2,3-Diketo-5-methylthiopentyl-1-phosphate + H2O <=> 1,2-Dihydroxy-5-(methylthio)pent-1-en-3-one + Orthophosphate (R07395, EC 3.1.3.77). Catalysed by enolase-phosphatase E1: SPSK_02744.
10. 1,2-Dihydroxy-5-(methylthio)pent-1-en-3-one => 4-Methylthio-2-oxobutanoic acid. 1,2-Dihydroxy-5-(methylthio)pent-1-en-3-one + Oxygen <=> 4-Methylthio-2-oxobutanoic acid + Formate (R07364, EC 1.13.11.54). Catalysed by 1,2-dihydroxy-3-keto-5-methylthiopentene dioxygenase: SPSK_02752.
11. 4-Methylthio-2-oxobutanoic acid => L-Methionine. Reaction R07396 or R12507. No gene is listed for this step.

Methionine biosynthesis, aspartate => homoserine => methionine (module M00017, complete in this genome)
1. L-Aspartate => 4-Phospho-L-aspartate. ATP + L-Aspartate <=> ADP + 4-Phospho-L-aspartate (R00480, EC 2.7.2.4). Catalysed by aspartate kinase: SPSK_05071.
2. 4-Phospho-L-aspartate => L-Aspartate 4-semialdehyde. L-Aspartate 4-semialdehyde + Orthophosphate + NADP+ <=> 4-Phospho-L-aspartate + NADPH + H+ (R02291, EC 1.2.1.11). Catalysed by aspartate-semialdehyde dehydrogenase: SPSK_01158.
3. L-Aspartate 4-semialdehyde <=> L-Homoserine. L-Homoserine + NAD+ <=> L-Aspartate 4-semialdehyde + NADH + H+ (R01773, EC 1.1.1.3). Catalysed by homoserine dehydrogenase: SPSK_03400. Alternatively: L-Homoserine + NADP+ <=> L-Aspartate 4-semialdehyde + NADPH + H+ (R01775, EC 1.1.1.3). Catalysed by homoserine dehydrogenase: SPSK_03400.
4. L-Homoserine <=> O-Succinyl-L-homoserine. Succinyl-CoA + L-Homoserine <=> CoA + O-Succinyl-L-homoserine (R01777, EC 2.3.1.46). Catalysed by homoserine O-acetyltransferase/O-succinyltransferase: SPSK_00488.
5. O-Succinyl-L-homoserine => L-Cystathionine. O-Succinyl-L-homoserine + L-Cysteine <=> L-Cystathionine + Succinate (R03260, EC 2.5.1.48). Catalysed by cystathionine gamma-synthase: SPSK_00448.
6. From the product of step 3: L-Homoserine => O-Phospho-L-homoserine. ATP + L-Homoserine <=> ADP + O-Phospho-L-homoserine (R01771, EC 2.7.1.39). Catalysed by homoserine kinase: SPSK_09398.
7. O-Phospho-L-homoserine => L-Cystathionine. Reaction R13363. No gene is listed for this step.
8. L-Cystathionine => L-Homocysteine. L-Cystathionine + H2O <=> L-Homocysteine + Ammonia + Pyruvate (R01286, EC 4.4.1.13). Catalysed by cysteine-S-conjugate beta-lyase: SPSK_09256.
9. L-Homocysteine => L-Methionine. 5-Methyltetrahydropteroyltri-L-glutamate + L-Homocysteine <=> Tetrahydropteroyltri-L-glutamate + L-Methionine (R04405, EC 2.1.1.14). Catalysed by 5-methyltetrahydropteroyltriglutamate--homocysteine methyltransferase: SPSK_04003.

Methionine degradation (module M00035, complete in this genome)
1. L-Methionine => S-Adenosyl-L-methionine. Reaction R00177 (SPSK_00795), as in step 1 of module M00034.
2. S-Adenosyl-L-methionine => S-Adenosyl-L-homocysteine. S-Adenosyl-L-methionine + DNA cytosine <=> S-Adenosyl-L-homocysteine + 5-Methylcytosine in DNA (R04858, EC 2.1.1.37). Catalysed by DNA (cytosine-5)-methyltransferase 1: SPSK_00381.
3. S-Adenosyl-L-homocysteine => L-Homocysteine. S-Adenosyl-L-homocysteine + H2O <=> Adenosine + L-Homocysteine (R00192, EC 3.13.2.1). Catalysed by adenosylhomocysteinase: SPSK_07512.
4. L-Serine + L-Homocysteine => L-Cystathionine. L-Serine + L-Homocysteine <=> L-Cystathionine + H2O (R01290, EC 4.2.1.22). Catalysed by cystathionine beta-synthase: SPSK_06205.

Further reactions
* L-Cystathionine <=> L-Cysteine. L-Cystathionine + H2O <=> L-Cysteine + Ammonia + 2-Oxobutanoate (R01001, EC 4.4.1.1). Catalysed by cystathionine gamma-lyase: SPSK_00793.
* O-Acetyl-L-serine + Hydrogen sulfide => L-Cysteine. O-Acetyl-L-serine + Hydrogen sulfide <=> L-Cysteine + Acetate (R00897, EC 2.5.1.47). Catalysed by cysteine synthase: SPSK_09415, SPSK_05191; O-acetylhomoserine/O-acetylserine sulfhydrylase: SPSK_09162.
* 1,2-Dihydroxy-5-(methylthio)pent-1-en-3-one => 3-(Methylthio)propanoate. 1,2-Dihydroxy-5-(methylthio)pent-1-en-3-one + Oxygen <=> 3-(Methylthio)propanoate + Formate + CO (R07363, EC 1.13.11.53). Catalysed by 1,2-dihydroxy-3-keto-5-methylthiopentene dioxygenase: SPSK_02752.
* L-Homoserine => O-Acetyl-L-homoserine. Acetyl-CoA + L-Homoserine <=> CoA + O-Acetyl-L-homoserine (R01776, EC 2.3.1.31). Catalysed by homoserine O-acetyltransferase/O-succinyltransferase: SPSK_00488.
* O-Acetyl-L-homoserine => L-Homocysteine. O-Acetyl-L-homoserine + Thiosulfate + Thioredoxin + H+ <=> L-Homocysteine + Sulfite + Thioredoxin disulfide + Acetate (R02026). Catalysed by cystathionine gamma-synthase: SPSK_00448.
* O-Acetyl-L-homoserine => L-Cystathionine. O-Acetyl-L-homoserine + L-Cysteine <=> L-Cystathionine + Acetate (R03217, EC 2.5.1.48). Catalysed by cystathionine gamma-synthase: SPSK_00448.
* O-Succinyl-L-homoserine => 2-Oxobutanoate. O-Succinyl-L-homoserine + H2O <=> 2-Oxobutanoate + Succinate + Ammonia (R00999, EC 2.5.1.48). Catalysed by cystathionine gamma-synthase: SPSK_00448.
* 2-Oxobutanoate <=> (S)-2-Aminobutanoate. (S)-2-Aminobutanoate + 2-Oxoglutarate <=> 2-Oxobutanoate + L-Glutamate (R10991, EC 2.6.1.42). Catalysed by branched-chain amino acid aminotransferase: SPSK_09318, SPSK_09410, SPSK_03401.
* (S)-2-Aminobutanoate => gamma-L-Glutamyl-L-2-aminobutyrate. ATP + L-Glutamate + (S)-2-Aminobutanoate <=> ADP + Orthophosphate + gamma-L-Glutamyl-L-2-aminobutyrate (R10993, EC 6.3.2.2). Catalysed by glutamate---cysteine ligase catalytic subunit: SPSK_04991; glutamate---cysteine ligase regulatory subunit: SPSK_07451.
* gamma-L-Glutamyl-L-2-aminobutyrate => Ophthalmate. ATP + gamma-L-Glutamyl-L-2-aminobutyrate + Glycine <=> ADP + Orthophosphate + Ophthalmate (R10994, EC 6.3.2.3). Catalysed by glutathione synthase: SPSK_02419.
* O-Succinyl-L-homoserine => L-Homocysteine. O-Succinyl-L-homoserine + Hydrogen sulfide <=> L-Homocysteine + Succinate (R01288, EC 2.5.1.48). Catalysed by cystathionine gamma-synthase: SPSK_00448.
* L-Cysteine <=> Pyruvate. L-Cysteine + H2O <=> Hydrogen sulfide + Pyruvate + Ammonia (R00782, EC 4.4.1.1, 4.4.1.13). Catalysed by cystathionine gamma-lyase: SPSK_00793; cysteine-S-conjugate beta-lyase: SPSK_09256.
* L-Cysteine => 3-Sulfino-L-alanine. L-Cysteine + Oxygen <=> 3-Sulfino-L-alanine (R00893, EC 1.13.11.20). Catalysed by cysteine dioxygenase: SPSK_07920.
* 3-Sulfino-L-alanine => 3-Sulfinylpyruvate. 3-Sulfino-L-alanine + 2-Oxoglutarate <=> 3-Sulfinylpyruvate + L-Glutamate (R02619, EC 2.6.1.1). Catalysed by aspartate aminotransferase, cytoplasmic: SPSK_07549, SPSK_07650; aspartate aminotransferase, mitochondrial: SPSK_03239.
* Mercaptopyruvate => Pyruvate. Mercaptopyruvate + Thioredoxin <=> Hydrogen sulfide + Pyruvate + Thioredoxin disulfide (R03105, EC 2.8.1.2). Catalysed by thiosulfate/3-mercaptopyruvate sulfurtransferase: SPSK_03459.
* L-Cysteine <=> Mercaptopyruvate. L-Cysteine + 2-Oxoglutarate <=> Mercaptopyruvate + Glutamate (R00896, EC 2.6.1.1). Catalysed by aspartate aminotransferase, cytoplasmic: SPSK_07549, SPSK_07650; aspartate aminotransferase, mitochondrial: SPSK_03239.
* L-Cysteate <=> 3-Sulfopyruvate. L-Cysteate + 2-Oxoglutarate <=> 3-Sulfopyruvate + L-Glutamate (R02433, EC 2.6.1.1). Catalysed by aspartate aminotransferase, cytoplasmic: SPSK_07549, SPSK_07650; aspartate aminotransferase, mitochondrial: SPSK_03239.
* L-Cystine => Thiocysteine. L-Cystine + H2O <=> Pyruvate + Ammonia + Thiocysteine (R02408, EC 4.4.1.1, 4.4.1.13). Catalysed by cystathionine gamma-lyase: SPSK_00793; cysteine-S-conjugate beta-lyase: SPSK_09256.
* L-Serine => Dehydroalanine. L-Serine <=> Dehydroalanine + H2O (R00590, EC 4.3.1.17). Catalysed by L-serine/L-threonine ammonia-lyase: SPSK_05364.
* O-Phospho-L-serine <=> 3-Phosphonooxypyruvate. O-Phospho-L-serine + 2-Oxoglutarate <=> 3-Phosphonooxypyruvate + L-Glutamate (R04173, EC 2.6.1.52). Catalysed by phosphoserine aminotransferase: SPSK_02512.
* 3-Phosphonooxypyruvate <=> 3-Phospho-D-glycerate. 3-Phospho-D-glycerate + NAD+ <=> 3-Phosphonooxypyruvate + NADH + H+ (R01513, EC 1.1.1.95). Catalysed by D-3-phosphoglycerate dehydrogenase / 2-oxoglutarate reductase: SPSK_08843, SPSK_05156.
* O-Phospho-L-serine => L-Cysteine. O-Phospho-L-serine + Hydrogen sulfide <=> L-Cysteine + Orthophosphate (R07274, EC 2.5.1.47). Catalysed by cysteine synthase: SPSK_09415, SPSK_05191.
* L-Methionine S-oxide => L-Methionine. L-Methionine + Thioredoxin disulfide + H2O <=> L-Methionine S-oxide + Thioredoxin (R02025, EC 1.8.4.14). Catalysed by L-methionine (R)-S-oxide reductase: SPSK_05553.
* (2R)-3-Sulfolactate <=> 3-Sulfopyruvate. (2R)-3-Sulfolactate + NAD+ <=> 3-Sulfopyruvate + NADH + H+ (R07136, EC 1.1.1.37). Catalysed by malate dehydrogenase: SPSK_02491, SPSK_07596.

Other genes on the map
* SPSK_08879: aromatic amino acid aminotransferase I [K00838; EC 2.6.1.57, 2.6.1.39, 2.6.1.27, 2.6.1.5]

Modules complete in this genome
* Methionine degradation (M00035)
* Methionine salvage pathway (M00034)
* Cysteine biosynthesis, homocysteine + serine => cysteine (M00338)
* Methionine biosynthesis, aspartate => homoserine => methionine (M00017)
